One subsystem of AGORA2 Flavonifractor plautii ERR1022312, a genome-scale metabolic model of Flavonifractor plautii ERR1022312, version 2.01: 3 reactions and 3 genes.

1. UTP-Glucose-1-Phosphate Uridylyltransferase, EC 2.7.7.9
   D-Glucose 1-phosphate + proton + UTP ⇌ Diphosphate + UDPglucose  (cytosol)
   Genes: ERR1022312.contigs.RAST.CDS.2685

2. UDPglucose 4-Epimerase, EC 5.1.3.2
   UDPglucose ⇌ UDP-D-galactose(2-)  (cytosol)
   Genes: ERR1022312.contigs.RAST.CDS.1691

3. Tagatose-bisphosphate aldolase, EC 4.1.2.40
   D-Tagatose 1,6-biphosphate ⇌ Dihydroxyacetone phosphate + Glyceraldehyde 3-phosphate  (cytosol)
   Genes: ERR1022312.contigs.RAST.CDS.980

Subsystem: Galactose metabolism